Glycerolipid metabolism - Drosophila serrata
KEGG pathway dsr00561
Organism: Drosophila serrata (Eukaryotes > Animals > Insects > Diptera)
Projected from a reference pathway through KEGG orthologs, so not all of it need apply to this organism.
Class: Metabolism > Lipid metabolism

## Triacylglycerol biosynthesis (module M00089, complete in this genome)
1. sn-Glycerol 3-phosphate => 1-Acyl-sn-glycerol 3-phosphate. sn-Glycerol 3-phosphate + Acyl-CoA <=> 1-Acyl-sn-glycerol 3-phosphate + CoA (R00851, EC 2.3.1.15). Catalysed by glycerol-3-phosphate O-acyltransferase 1/2: mino (110188398); glycerol-3-phosphate O-acyltransferase 3/4: 110176085, Gpat4 (110191547).
2. 1-Acyl-sn-glycerol 3-phosphate => Phosphatidate. Phosphatidate + CoA <=> 1-Acyl-sn-glycerol 3-phosphate + Acyl-CoA (R02241, EC 2.3.1.51). Catalysed by lysophosphatidate acyltransferase: Agpat1 (110180575); lysophospholipid acyltransferase 1/2: oys (110178010); lysophosphatidic acid acyltransferase / lysophosphatidylinositol acyltransferase: Agpat4 (110188380), Agpat3 (110188601), 110189440.
3. Phosphatidate => 1,2-Diacyl-sn-glycerol. Phosphatidate + H2O <=> 1,2-Diacyl-sn-glycerol + Orthophosphate (R02239, EC 3.1.3.4). Catalysed by phospholipid phosphatase: wun (110176841), wun2 (110176898), 110190040, 110190330, 110190331, laza (110190332), 110190333; phosphatidate phosphatase LPIN: Lpin (110182415); diacylglycerol diphosphate phosphatase / phosphatidate phosphatase: 110177244.
4. 1,2-Diacyl-sn-glycerol => Triacylglycerol. Triacylglycerol + CoA <=> 1,2-Diacyl-sn-glycerol + Acyl-CoA (R02251, EC 2.3.1.20). Catalysed by diacylglycerol O-acyltransferase 1: mdy (110184937).

## Acylglycerol degradation (module M00098, complete in this genome)
1. Triacylglycerol => 1,2-Diacyl-sn-glycerol. Triacylglycerol + H2O <=> 1,2-Diacyl-sn-glycerol + Fatty acid (R02250, EC 3.1.1.3). Catalysed by pancreatic triacylglycerol lipase: 110183831, 110184964, 110186749; gastric triacylglycerol lipase: mag (110184638), 110186910.
2. 1,2-Diacyl-sn-glycerol => 1-Acylglycerol. 1,2-Diacyl-sn-glycerol + H2O <=> 1-Acylglycerol + Fatty acid (R02687, EC 3.1.1.3). Catalysed by pancreatic triacylglycerol lipase: 110183831, 110184964, 110186749; gastric triacylglycerol lipase: mag, 110186910.
3. 1-Acylglycerol => Glycerol. 1-Acylglycerol + H2O <=> Glycerol + Fatty acid (R01351, EC 3.1.1.23). Catalysed by abhydrolase domain-containing protein 16A: 110183554.

## Further reactions
  Glycerol => sn-Glycerol 3-phosphate. ATP + Glycerol <=> ADP + sn-Glycerol 3-phosphate (R00847, EC 2.7.1.30). Catalysed by glycerol kinase: 110176318, Gk2 (110177590), Gk1 (110178809).
  1-Acylglycerol => 1-Acyl-sn-glycerol 3-phosphate. ATP + 1-Acylglycerol <=> ADP + 1-Acyl-sn-glycerol 3-phosphate (R02757, EC 2.7.1.94). Catalysed by acylglycerol kinase: Mulk (110183396).
  1-Acylglycerol => 1,2-Diacyl-sn-glycerol. Acyl-CoA + 1-Acylglycerol <=> CoA + 1,2-Diacyl-sn-glycerol (R03755, EC 2.3.1.22). Catalysed by 2-acylglycerol O-acyltransferase 2: 110185096, 110191640, Dgat2 (110191655); DGAT1/2-independent enzyme synthesizing storage lipids: 110181869.
  1,2-Diacyl-sn-glycerol => Phosphatidate. ATP + 1,2-Diacyl-sn-glycerol <=> ADP + Phosphatidate (R02240, EC 2.7.1.107). Catalysed by diacylglycerol kinase (ATP): rdgA (110182105), Dgkepsilon (110182204), Dgk (110182957), 110185683, 110191445.
  1-Acylglycerol => 1,2-Diacyl-sn-glycerol. 2,3-Dehydroacyl-CoA + 1-Acylglycerol <=> CoA + 1,2-Diacyl-sn-glycerol (R03756, EC 2.3.1.22). Catalysed by 2-acylglycerol O-acyltransferase 2: 110185096, 110191640, Dgat2; DGAT1/2-independent enzyme synthesizing storage lipids: 110181869.
  Glycerol <=> D-Glyceraldehyde. Glycerol + NAD+ <=> D-Glyceraldehyde + NADH + H+ (R01036, EC 1.1.1.21). Catalysed by aldehyde reductase: Akr1B (110181229), 110181252, 110183645, 110189344, 110190807.
  D-Glyceraldehyde <=> D-Glycerate. D-Glyceraldehyde + NAD+ + H2O <=> D-Glycerate + NADH + H+ (R01752, EC 1.2.1.3). Catalysed by aldehyde dehydrogenase (NAD+): Aldh (110183748), 110186575; aldehyde dehydrogenase family 7 member A1: Aldh7A1 (110190220).
  D-Glycerate => 2-Phospho-D-glycerate. D-Glycerate + ATP <=> 2-Phospho-D-glycerate + ADP (R08572, EC 2.7.1.165). Catalysed by glycerate 2-kinase: 110184958.
  Glycerol <=> D-Glyceraldehyde. Glycerol + NADP+ <=> D-Glyceraldehyde + NADPH + H+ (R01041, EC 1.1.1.2, 1.1.1.21). Catalysed by alcohol dehydrogenase (NADP+): 110188410; aldehyde reductase: Akr1B, 110181252, 110183645, 110189344, 110190807.

## Modules complete in this genome
  Acylglycerol degradation (M00098)
  Triacylglycerol biosynthesis (M00089)
